One subsystem of Gut microbiome atlas model msp_1856, a genome-scale metabolic model of unclassified Anaeroplasmataceae (metagenomic species pangenome msp_1856): 8 reactions.
The model file names no subsystems; reactions are grouped by the subsystem or pathway that their identifiers have in BiGG, VMH, KEGG or MetaCyc, so a group may be only a fragment of its pathway.

- ATP + 4-Methyl-5--2-hydroxyethyl-thiazole -> ADP + 4-Methyl-5--2-phosphoethyl-thiazole in the cytosol. ATP:4-methyl-5-(2-hydroxyethyl)-thiazole 2-phosphotransferase (EC 2.7.1.50), no gene assigned.
- H+ + 4-Methyl-5--2-phosphoethyl-thiazole + 4-Amino-2-methyl-5-diphosphomethylpyrimidine <-> PPi + Thiamine phosphate in the cytosol. 2-Methyl-4-amino-5-hydroxymethylpyrimidine-diphosphate:4-methyl-5- (EC 2.5.1.3), no gene assigned.
- H2O + Thiamine phosphate -> Phosphate + H+ + Thiamin in the cytosol. thiamin phosphatase, extracellular (EC 3.1.3.-, 3.1.3.2), no gene assigned.
- ATP + Thiamin -> AMP + TPP in the cytosol. ATP:thiamin pyrophosphotransferase (EC 2.7.6.2), no gene assigned.
- ATP + TPP <-> ADP + Thiamin triphosphate in the cytosol. ATP:thiamin pyrophosphotransferase (EC 2.7.4.15, 2.7.6.2), no gene assigned.
- ATP + 4-Amino-5-phosphomethyl-2-methylpyrimidine <-> ADP + 4-Amino-2-methyl-5-diphosphomethylpyrimidine in the cytosol. ATP:4-amino-2-methyl-5-phosphomethylpyrimidine phosphotransferase (EC 2.7.4.7), no gene assigned.
- Pyruvate + H+ + Glyceraldehyde3-phosphate -> CO2 + 1-deoxy-D-xylulose5-phosphate in the cytosol. 1-Deoxy-D-xylulose-5-phosphate pyruvate-lyase (carboxylating) (EC 2.2.1.7), no gene assigned.
- L-Cysteine + C15811 <-> L-Alanine + C15812 in the cytosol. L-cysteine:[ThiI] sulfurtransferase (EC 2.8.1.7), no gene assigned.

Subsystem: Thiamine metabolism